MapMan bin: RNA processing > ribonuclease activities > endoribonuclease (RNase Z)
Species: Allium sativum
Database: MapMan bin assignment (PLAZA 5.0)
Identifier: 16.6.1
Parent bin: RNA processing > ribonuclease activities

Genes assigned to this bin (9):
- Asa2G07497
- Asa3G01661
- Asa3G02895
- Asa4G03798
- Asa7G00497
- Asa7G04796
- Asa7G04797
- Asa7G05294
- Asa8G00539
